Pathway: Flagellar assembly - Streptomyces griseofuscus
KEGG pathway sgf02040
Organism: Streptomyces griseofuscus (Prokaryotes > Bacteria > Actinomycetota > Streptomyces)
Derived from the reference map by orthology, which does not show that the pathway is active here.
Class: Cellular Processes > Cell motility

Genes:
  HEP81_02228: RNA polymerase sigma factor [K03086]
  HEP81_05308: RNA polymerase sigma factor [K03086]
  HEP81_02420: RNA polymerase sigma factor WhiG [K02405]
